Organism: Medicago truncatula
Source: MapMan bin assignment (PLAZA 5.0)

Genes assigned to this bin (3):
- Medtr3g006810
- Medtr4g074580
- Medtr6g003930

MapMan bin: Protein biosynthesis > translation elongation > eEF2 mRNA-translocation factor activity > regulatory eEF2 diphthamide-modification > diphthamide biosynthesis co-chaperone (DPH4)
Identifier: 17.5.2.2.4
Parent bin: Protein biosynthesis > translation elongation > eEF2 mRNA-translocation factor activity > regulatory eEF2 diphthamide-modification
